Na+-translocating Fd:NADH oxidoreductase in Ottowia oryzae KADR8-3

Genome GCF_003008535.1 (Betaproteobacteria); 1 of 6 orthologous groups present.

- RnfB, Na+-translocating ferredoxin:NAD+ oxidoreductase RNF, RnfB subunit (COG2878; EC 7.2.1.2): C6570_RS14285 (WP_106703814.1, 231 aa)
  2 reduced [2Fe-2S]-[ferredoxin] + Na(+)(in) + NAD(+) + H(+) = 2 oxidized [2Fe-2S]-[ferredoxin] + Na(+)(out) + NADH
Not found in this genome: RnfA (COG4657), RnfC (COG4656), RnfD (COG4658), RnfE (COG4660), RnfG (COG4659)
